Carbohydrate-active enzymes of one genome, by CAZy family (locus or protein name [GenBank protein]).
Glycoside Hydrolases (GH) in 12 proteins; GlycosylTransferases (GT) in 38 proteins; Carbohydrate Esterases (CE) in 2 proteins; Carbohydrate-Binding Modules (CBM) in 7 proteins

GH2
  ACI1GX_05300 [XKI89532.1]
GH3
  ACI1GX_05865 (NagZ) [XKI89636.1]
GH20
  ACI1GX_05780 [XKI89619.1]
GH23
  ACI1GX_07220 (MltF) [XKI89883.1]
  ACI1GX_08790 (MltC) [XKI90163.1]
  ACI1GX_02580 [XKI91030.1]
GH32
  ACI1GX_10940 [XKI90542.1]
GH77
  ACI1GX_06490 (MalQ) [XKI89751.1]
GH102
  ACI1GX_01830 (MltA) [XKI90890.1]
GH103
  ACI1GX_02805 [XKI91074.1]
GT2
  ACI1GX_09140 [XKI90227.1]
  ACI1GX_09705 [XKI90325.1]
  ACI1GX_07825 [XKI89990.1]
  ACI1GX_10370 (PgaC) [XKI90436.1]
  ACI1GX_03735 [XKI91248.1]
  ACI1GX_05450 [XKI89557.1]
  ACI1GX_05455 [XKI89558.1]
GT4
  ACI1GX_09425 [XKI90274.1]
  ACI1GX_07830 [XKI89991.1]
GT5
  ACI1GX_04105 (GlgA) [XKI91316.1]
GT9
  ACI1GX_07490 (RfaC) [XKI89926.1]
  ACI1GX_05225 [XKI89518.1]
  ACI1GX_00980 [XKI90741.1]
  ACI1GX_07500 (WaaF) [XKI89928.1]
  ACI1GX_03725 [XKI91246.1]
GT19
  ACI1GX_00035 (LpxB) [XKI90560.1]
GT25
  ACI1GX_05465 [XKI89560.1]
  ACI1GX_05230 [XKI89519.1]
GT26
  ACI1GX_09905 (WecG) [XKI90357.1]
GT28
  ACI1GX_00090 (MurG) [XKI90571.1]
GT30
  ACI1GX_05970 (WaaA) [XKI91550.1]
GT32
  ACI1GX_10060 [XKI90381.1]
GT35
  ACI1GX_04100 [XKI91315.1]
  ACI1GX_06450 (GlgP) [XKI89743.1]
GT41
  ACI1GX_09420 [XKI90273.1]
GT51
  ACI1GX_01025 [XKI90750.1]
  ACI1GX_03425 (MtgA) [XKI91187.1]
  ACI1GX_09230 (MrcB) [XKI90242.1]
GT56
  ACI1GX_09895 [XKI90355.1]
GT107+GT107
  ACI1GX_08535 [XKI90116.1]
GT111
  ACI1GX_07835 [XKI89992.1]
GT113
  ACI1GX_07820 [XKI89989.1]
GT119
  ACI1GX_09610 (RodA) [XKI90306.1]
  ACI1GX_00085 (FtsW) [XKI90570.1]
GT120
  ACI1GX_09900 (WzyE) [XKI90356.1]
GT121
  ACI1GX_05965 [XKI89654.1]
GT129
  ACI1GX_05460 [XKI89559.1]
GT131
  ACI1GX_07815 (fragment) [XKI89988.1]
CE9
  ACI1GX_08880 (NagA) [XKI90176.1]
CE11
  ACI1GX_00120 (LpxC) [XKI90577.1]
CBM13
  ACI1GX_10495 [XKI90460.1]
CBM48+GH13
  ACI1GX_04115 (GlgX) [XKI91318.1]
  ACI1GX_04120 (GlgB) [XKI91319.1]
CBM50
  ACI1GX_05990 [XKI89658.1]
  ACI1GX_10400 [XKI90442.1]
  ACI1GX_10410 [XKI90444.1]
  ACI1GX_08030 (LysM) [XKI90029.1]

Together, these records describe Actinobacillus pleuropneumoniae APL2305225E.